Path2Models BMID000000141476: Tryptophan metabolism
Organism: cyanobacterium UCYN-A
3 reactions and 2 genes.
The model assigns no subsystems; reactions are grouped by the KEGG pathway of their KEGG reaction, so a group may be only a fragment of its pathway. Arrows are two-way because the pipeline did not curate directions.

1. 5-hydroxyindoleacetaldehyde:oxygen oxidoreductase, EC 1.2.3.1
   H(+) + (5-hydroxyindol-3-yl)acetate + hydrogen peroxide <=> (5-hydroxyindol-3-yl)acetaldehyde + H2O + dioxygen  (intracellular)
   Genes: UCYN_10920

2. 5-Hydroxyindoleacetaldehyde:NAD+ oxidoreductase, EC 1.2.1.3
   2 H(+) + NADH(2-) + (5-hydroxyindol-3-yl)acetate <=> (5-hydroxyindol-3-yl)acetaldehyde + H2O + NAD(+)  (intracellular)
   Genes: UCYN_10920 or MetaCyc_GI71_1060_MONOMER

3. Indole-3-acetaldehyde:NAD+ oxidoreductase, EC 1.2.1.3
   H2O + indole-3-acetaldehyde + NAD(+) <=> 2 H(+) + NADH(2-) + indole-3-acetate  (intracellular)
   Genes: UCYN_10920 or MetaCyc_GI71_1060_MONOMER